# Glycosaminoglycan biosynthesis - keratan sulfate - Anopheles coluzzii
KEGG pathway acoz00533
Organism: Anopheles coluzzii (Eukaryotes > Animals > Insects > Diptera)
Projected from a reference pathway through KEGG orthologs, so not all of it need apply to this organism.
Class: Metabolism > Glycan biosynthesis and metabolism

Keratan sulfate (KS) is a glycosaminoglycan with the basic disaccharide unit of N-acetyllactosamine, Gal(b1-4)GlcNAc(b1-3), with sulfate esters at C-6 of GlcNAc and Gal residues. There are two types of KS distinguished by the protein linkage: type I for N-linked via the N-glycan core structure and type II for O-linked via the O-glycan core 2 structure.

## Genes
FucT6 (120951465): alpha-(1,6)-fucosyltransferase [K00717; EC 2.4.1.68]
120956914: carbohydrate sulfotransferase 1 [K01022; EC 2.8.2.21]

## Related pathways
N-Glycan biosynthesis; Mucin type O-glycan biosynthesis
